Organism: Anthoceros agrestis
Source: MapMan bin assignment (PLAZA 5.0)

Lysine N-methyltransferase (1):
AagrBONN_evm.TU.Sc2ySwM_228.2416

ATP-dependent activase (1):
AagrBONN_evm.TU.Sc2ySwM_228.855

Phosphatase (1):
AagrBONN_evm.TU.Sc2ySwM_362.2434

Subgroup 4 (1):
AagrBONN_evm.TU.Sc2ySwM_368.2291

RbcL-mRNA stability factor (3):
AagrBONN_evm.TU.Sc2ySwM_344.5096, AagrBONN_evm.TU.Sc2ySwM_344.4827, AagrBONN_evm.TU.Sc2ySwM_228.2051

MapMan bin: Photosynthesis > calvin cycle > ribulose-1,5-bisphosphat carboxylase/oxygenase (RuBisCo) activity > RuBisCo regulation
Identifier: 1.2.1.3
Parent bin: Photosynthesis > calvin cycle > ribulose-1,5-bisphosphat carboxylase/oxygenase (RuBisCo) activity
Child terms with annotated genes: Photosynthesis > calvin cycle > ribulose-1,5-bisphosphat carboxylase/oxygenase (RuBisCo) activity > RuBisCo regulation > lysine N-methyltransferase (RbcMT) (1); Photosynthesis > calvin cycle > ribulose-1,5-bisphosphat carboxylase/oxygenase (RuBisCo) activity > RuBisCo regulation > ATP-dependent activase (RCA) (1); Photosynthesis > calvin cycle > ribulose-1,5-bisphosphat carboxylase/oxygenase (RuBisCo) activity > RuBisCo regulation > xylulose-1,5-bisphosphate phosphatase (CbbY) (1); Photosynthesis > calvin cycle > ribulose-1,5-bisphosphat carboxylase/oxygenase (RuBisCo) activity > RuBisCo regulation > carboxy-D-arabinitol-1-phosphatase (CA1PP) (1); Photosynthesis > calvin cycle > ribulose-1,5-bisphosphat carboxylase/oxygenase (RuBisCo) activity > RuBisCo regulation > rbcL-mRNA stability factor (MRL1) (3)
